Organism: Homo sapiens

Predicted complexes listed under this subunit:
[this subunit], PGAM4 [hu.MAP, hu.MAP2]

Subunit: PGAM2